Methane metabolism - Weeksella virosa
KEGG pathway wvi00680
Organism: Weeksella virosa (Prokaryotes > Bacteria > Bacteroidota > Weeksella)
Derived from the reference map by orthology, which does not show that the pathway is active here.
Class: Metabolism > Energy metabolism

## Serine biosynthesis, glycerate-3P => serine (module M00020, partly present)
Step 1: 3-Phospho-D-glycerate => 3-Phosphonooxypyruvate. 3-Phospho-D-glycerate + NAD+ <=> 3-Phosphonooxypyruvate + NADH + H+ (R01513, EC 1.1.1.95). Catalysed by D-3-phosphoglycerate dehydrogenase / 2-oxoglutarate reductase: Weevi_0416, Weevi_1011.
Step 2: 3-Phosphonooxypyruvate => O-Phospho-L-serine. O-Phospho-L-serine + 2-Oxoglutarate <=> 3-Phosphonooxypyruvate + L-Glutamate (R04173, EC 2.6.1.52). Catalysed by phosphoserine aminotransferase: Weevi_0417.
Step 3: O-Phospho-L-serine => L-Serine. Reaction R00582. No gene is listed for this step.

## Formaldehyde assimilation, xylulose monophosphate pathway (module M00344, partly present)
Step 1: Formaldehyde => Glycerone. Reaction R01440. No gene is listed for this step.
Step 2: Glycerone => Glycerone phosphate. Reaction R01011. No gene is listed for this step.
Step 3: Glycerone phosphate <=> D-Fructose 1,6-bisphosphate. D-Fructose 1,6-bisphosphate <=> Glycerone phosphate + D-Glyceraldehyde 3-phosphate (R01068, EC 4.1.2.13). Catalysed by fructose-bisphosphate aldolase, class II: Weevi_0668.
Step 4: D-Fructose 1,6-bisphosphate => D-Fructose 6-phosphate. D-Fructose 1,6-bisphosphate + H2O <=> D-Fructose 6-phosphate + Orthophosphate (R00762, EC 3.1.3.11). Catalysed by fructose-1,6-bisphosphatase I: Weevi_1139.

## Further reactions
  Glycine => L-Serine. 5,10-Methylenetetrahydrofolate + Glycine + H2O <=> Tetrahydrofolate + L-Serine (R00945, EC 2.1.2.1). Catalysed by glycine hydroxymethyltransferase: Weevi_1303.
  2-Phospho-D-glycerate <=> Phosphoenolpyruvate. 2-Phospho-D-glycerate <=> Phosphoenolpyruvate + H2O (R00658, EC 4.2.1.11). Catalysed by enolase 1/2/3: Weevi_1513.
  Coenzyme M 7-mercaptoheptanoylthreonine-phosphate heterodisulfide => Coenzyme B + Coenzyme M. Coenzyme M 7-mercaptoheptanoylthreonine-phosphate heterodisulfide + Dihydromethanophenazine <=> Coenzyme B + Coenzyme M + Methanophenazine (R04540, EC 1.8.98.1). Catalysed by heterodisulfide reductase subunit D: Weevi_1441.
  Acetate <=> Acetyl-CoA. ATP + Acetate + CoA <=> AMP + Diphosphate + Acetyl-CoA (R00235, EC 6.2.1.1). Catalysed by acetyl-CoA synthetase: Weevi_1470.
  D-Fructose 6-phosphate => D-Fructose 1,6-bisphosphate. ATP + D-Fructose 6-phosphate <=> ADP + D-Fructose 1,6-bisphosphate (R00756, EC 2.7.1.11). Catalysed by 6-phosphofructokinase 1: Weevi_1531.
  L-Serine => 5,10-Methylenetetrahydromethanopterin. L-Serine + 5,6,7,8-Tetrahydromethanopterin <=> 5,10-Methylenetetrahydromethanopterin + Glycine + H2O (R09099, EC 2.1.2.1). Catalysed by glycine hydroxymethyltransferase: Weevi_1303.
  2-Phospho-D-glycerate <=> 3-Phospho-D-glycerate (R01518, EC 5.4.2.12). Catalysed by 2,3-bisphosphoglycerate-independent phosphoglycerate mutase: Weevi_0633.
  Trimethylamine => Trimethylamine N-oxide. Trimethylamine + NADPH + H+ + Oxygen <=> Trimethylamine N-oxide + NADP+ + H2O (R05623, EC 1.14.13.148). Catalysed by trimethylamine monooxygenase: Weevi_1215.
